Dimethylallyl diphosphate biosynthesis in Streptomyces seoulensis

Class: Isoprenoid biosynthesis. Proteins placed by automatic annotation (unreviewed entries).

Sub-pathway: dimethylallyl diphosphate from (2E)-4-hydroxy-3-methylbutenyl diphosphate
Step 1 of 1: 4-hydroxy-3-methylbut-2-enyl diphosphate reductase (EC 1.17.7.4). Genes: ispH (D0Z67_18785, A0A4P6TZN2)
  isopentenyl diphosphate + 2 oxidized [2Fe-2S]-[ferredoxin] + H2O = (2E)-4-hydroxy-3-methylbut-2-enyl diphosphate + 2 reduced [2Fe-2S]-[ferredoxin] + 2 H(+) [RHEA:24488]
  dimethylallyl diphosphate + 2 oxidized [2Fe-2S]-[ferredoxin] + H2O = (2E)-4-hydroxy-3-methylbut-2-enyl diphosphate + 2 reduced [2Fe-2S]-[ferredoxin] + 2 H(+) [RHEA:24825]

Sub-pathway: dimethylallyl diphosphate from isopentenyl diphosphate
Step 1 of 1: isopentenyl-diphosphate Delta-isomerase (EC 5.3.3.2). Genes: idi (D0Z67_24750, A0A4P6U4U8)
  isopentenyl diphosphate = dimethylallyl diphosphate [RHEA:23284]
